Organism: Silvimonas soli 17-6, genome GCF_030035605.1 (Betaproteobacteria); 5 of 8 orthologous groups of one pathway present.

- CysN, Sulfate adenylyltransferase large subunit (COG2895; EC 2.7.7.4): N7220_RS09030 (WP_283151122.1, 479 aa)
- CysH, Phosphoadenylyl sulfate (PAPS) reductase (COG0175; EC 1.8.4.8): N7220_RS09040 (WP_283151124.1, 308 aa), N7220_RS15195 (WP_283148366.1, 245 aa), N7220_RS18365 (WP_283148979.1, 316 aa)
- CysI, Sulfite reductase beta subunit (hemoprotein) (COG0155; EC 1.8.1.2): N7220_RS16095 (WP_283148535.1, 561 aa)
- CysE, Serine acetyltransferase (COG1045; EC 2.3.1.30): N7220_RS15125 (WP_283148352.1, 250 aa)
- CysK, Cysteine synthase (COG0031; EC 2.5.1.47): N7220_RS04660 (WP_283150299.1, 325 aa), N7220_RS14810 (WP_283148292.1, 376 aa), N7220_RS20300 (WP_283149355.1, 292 aa)
Not found in this genome: MET3 (COG2046), CysC (COG0529), CysJ (COG0369)

Pathway or system: Cysteine biosynthesis.
